One subsystem of EMBL GEMs Chitinophaga eiseniae DSM 22224, a genome-scale metabolic model of Chitinophaga eiseniae DSM 22224: 10 reactions and 17 genes.
The model file names no subsystems; reactions are grouped by the subsystem or pathway that their identifiers have in BiGG, VMH, KEGG or MetaCyc, so a group may be only a fragment of its pathway.

1. Alanine racemase, EC 5.1.1.1
   L-Alanine ⇌ D-Alanine  (cytosol)
   Genes: WP_078669207.1

2. D-Amino acid dehydrogenase, EC 1.4.99.1
   D-Alanine + FAD + H2O → FADH2 + Ammonium + Pyruvate  (cytosol)
   Genes: WP_078670721.1

3. L-alanine transaminase, EC 2.6.1.2
   2-Oxoglutarate + L-Alanine ⇌ L-Glutamate + Pyruvate  (cytosol)
   Genes: WP_078667003.1 or WP_078667282.1 or WP_078671763.1

4. Aspartate transaminase, EC 2.6.1.1
   2-Oxoglutarate + L-Aspartate ⇌ L-Glutamate + Oxaloacetate  (cytosol)
   Genes: WP_078667003.1 or WP_078667282.1 or WP_078667856.1 or WP_078669709.1 or WP_078671763.1 or WP_078672572.1 or WP_078673285.1

5. L-asparaginase, EC 3.5.1.38
   L-Asparagine + H2O → L-Aspartate + Ammonium  (periplasm)
   Genes: WP_078669221.1 or WP_078671539.1

6. L-asparaginase, EC 3.5.1.38
   L-Asparagine + H2O → L-Aspartate + Ammonium  (cytosol)
   Genes: WP_078667126.1 or WP_078669221.1 or WP_078671539.1

7. Asparagine synthase (glutamine-hydrolysing), EC 6.3.5.4
   L-Aspartate + ATP + L-Glutamine + H2O → AMP + L-Asparagine + L-Glutamate + H+ + Diphosphate  (cytosol)
   Genes: WP_078672997.1 or WP_078673431.1

8. Asparagine synthetase, EC 6.3.1.1
   L-Aspartate + ATP + Ammonium → AMP + L-Asparagine + H+ + Diphosphate  (cytosol)
   Genes: WP_078671181.1 or WP_078671539.1

9. L-aspartate oxidase, EC 1.4.3.2
   L-Aspartate + H2O + O2 → Hydrogen peroxide + Ammonium + Oxaloacetate  (cytosol)
   Genes: WP_078670344.1

10. L-aspartase, EC 4.3.1.1
   L-Aspartate → Fumarate + Ammonium  (cytosol)
   Genes: WP_078671290.1

Subsystem: Alanine and Aspartate Metabolism